Pathway: Lysine degradation - Proteus columbae
KEGG pathway pcol00310
Organism: Proteus columbae (Prokaryotes > Bacteria > Enterobacteria > Proteus)
Derived from the reference map by orthology, which does not show that the pathway is active here.
Only part of this genome's gene assignments is listed here.
Class: Metabolism > Amino acid metabolism

## Reactions
* 5-Oxopentanoate <=> Glutarate. 5-Oxopentanoate + NAD+ + H2O <=> Glutarate + NADH + H+ (R02401, EC 1.2.1.20). Catalysed by succinate-semialdehyde dehydrogenase / glutarate-semialdehyde dehydrogenase: F1325_01295.
* (S)-2-Hydroxyglutarate => 2-Oxoglutarate. (S)-2-Hydroxyglutarate + Quinone <=> 2-Oxoglutarate + Hydroquinone (R12217, EC 1.1.5.13). Catalysed by (S)-2-hydroxyglutarate dehydrogenase: lhgO (F1325_10295).
* Crotonoyl-CoA => (S)-3-Hydroxybutanoyl-CoA. (S)-3-Hydroxybutanoyl-CoA <=> Crotonoyl-CoA + H2O (R03026, EC 4.2.1.17). Catalysed by 3-hydroxyacyl-CoA dehydrogenase / enoyl-CoA hydratase / 3-hydroxybutyryl-CoA epimerase: fadJ (F1325_12630); 3-hydroxyacyl-CoA dehydrogenase / enoyl-CoA hydratase / 3-hydroxybutyryl-CoA epimerase / enoyl-CoA isomerase: fadB (F1325_02055).
* (S)-3-Hydroxybutanoyl-CoA <=> Acetoacetyl-CoA. (S)-3-Hydroxybutanoyl-CoA + NAD+ <=> Acetoacetyl-CoA + NADH + H+ (R01975, EC 1.1.1.35). Catalysed by 3-hydroxyacyl-CoA dehydrogenase / enoyl-CoA hydratase / 3-hydroxybutyryl-CoA epimerase: fadJ; 3-hydroxyacyl-CoA dehydrogenase / enoyl-CoA hydratase / 3-hydroxybutyryl-CoA epimerase / enoyl-CoA isomerase: fadB.
* L-Lysine <=> D-Lysine (R00460, EC 5.1.1.10). Catalysed by amino-acid racemase: F1325_12475.
* [Dihydrolipoyllysine-residue succinyltransferase] S-glutaryldihydrolipoyllysine => Glutaryl-CoA. Glutaryl-CoA + Enzyme N6-(dihydrolipoyl)lysine <=> CoA + [Dihydrolipoyllysine-residue succinyltransferase] S-glutaryldihydrolipoyllysine (R02571, EC 2.3.1.61). Catalysed by 2-oxoglutarate dehydrogenase E2 component (dihydrolipoamide succinyltransferase): odhB (F1325_05245).
* Enzyme N6-(dihydrolipoyl)lysine => Enzyme N6-(lipoyl)lysine. Enzyme N6-(dihydrolipoyl)lysine + NAD+ <=> Enzyme N6-(lipoyl)lysine + NADH + H+ (R07618, EC 1.8.1.4). Catalysed by dihydrolipoyl dehydrogenase: lpdA (F1325_13605).
* D-Lysine <=> 6-Amino-2-oxohexanoate. D-Lysine + 2-Oxo acid <=> 6-Amino-2-oxohexanoate + D-Amino acid (R02851, EC 2.6.1.21). Catalysed by D-alanine transaminase: F1325_12065.
* 4-Trimethylammoniobutanal => 4-Trimethylammoniobutanoate. 4-Trimethylammoniobutanal + NAD+ + H2O <=> 4-Trimethylammoniobutanoate + NADH + H+ (R03283, EC 1.2.1.3). Catalysed by aldehyde dehydrogenase (NAD+): F1325_13925.
